(R)-pantothenate biosynthesis in Pseudobutyrivibrio ruminis

Class: Cofactor biosynthesis. Proteins placed by automatic annotation (unreviewed entries).

Sub-pathway: (R)-pantoate from 3-methyl-2-oxobutanoate
Step 1 of 2: 3-methyl-2-oxobutanoate hydroxymethyltransferase (EC 2.1.2.11). Genes: panB (CSX00_05635, A0A2G3EB34)
  (6R)-5,10-methylene-5,6,7,8-tetrahydrofolate + 3-methyl-2-oxobutanoate + H2O = 2-dehydropantoate + (6S)-5,6,7,8-tetrahydrofolate [RHEA:11824]

Sub-pathway: beta-alanine from L-aspartate
Step 1 of 1: aspartate 1-decarboxylase (EC 4.1.1.11). Genes: panD (CSX00_05625, A0A2G3EBB9)
  L-aspartate + H(+) = beta-alanine + CO2 [RHEA:19497]

Sub-pathway: (R)-pantothenate from (R)-pantoate and beta-alanine
Step 1 of 1: pantoate--beta-alanine ligase (AMP-forming) (EC 6.3.2.1). Genes: panC (CSX00_05630, A0A2G3DXZ3)
  (R)-pantoate + beta-alanine + ATP = (R)-pantothenate + AMP + diphosphate + H(+) [RHEA:10912]
